Organism: Camellia sinensis
Source: TeaCyc enzyme list, placed on PMN pathways by enzyme name (computationally predicted pathway/genome database)

Reactions in order:
1. ethanol + NAD+ <=> acetaldehyde + NADH + H+ (EC 1.1.1.1)
   enzyme: alcohol dehydrogenase, encoded by CSS0020948, CSS0021634, CSS0043899, CSS0022817, CSS0000099, CSS0000344, CSS0002842, CSS0003051, CSS0025454, CSS0025713, CSS0026877, CSS0027431, CSS0008262, CSS0028583, CSS0010792, CSS0011265, CSS0013514, CSS0046483, CSS0046549, CSS0036866, CSS0039694, CSS0040159

Genes (22): CSS0020948, CSS0021634, CSS0043899, CSS0022817, CSS0000099, CSS0000344, CSS0002842, CSS0003051, CSS0025454, CSS0025713, CSS0026877, CSS0027431, CSS0008262, CSS0028583, CSS0010792, CSS0011265, CSS0013514, CSS0046483, CSS0046549, CSS0036866, CSS0039694, CSS0040159

This is the pathway acetaldehyde biosynthesis I

Identifier: PWY-6333
Synonyms: anoxic acetaldehyde biosynthesis; flooding related acetaldehyde biosynthesis
Pathway class: Acetaldehyde Biosynthesis
Linked pathways: pyruvate -> glycolysis I (from glucose 6-phosphate)
Evidence in the reference record: experimental
References: PMID 12857811

Summary (from the reference record of this pathway):
Acetaldehyde is one of the products that are released by plants into the atmosphere. This compound is reactive and of immense interest to atmospheric chemists, who are not able to account for large amounts of biogenic acetaldehyde [PMID 19538397]. This pathway describes the biosynthesis of acetaldehyde under flooding conditions. Under these conditions acetaldehyde is primarily emmited from the roots. One source of acetaldehyde is ethanol, which is produced under anoxic conditions. The ethanol is reduced to acetaldehyde by alcohol dehydrogenase enzymes. Another source for acetaldehyde is pyruvate. The roots use glycosis as the main source of ATP under flooding, resulting in pyruvate formation. The pyruvate is decarboxylated by the pyruvate decarboxylase (PDC) to form acetaldehyde. Pyruvic decarboxylase (PDC) is essential for the survival of plants under anaerobic conditions [PMID 8806407]. Sequence comparison of cis-regulating signals of acetaldehyde dehydrogenase (adh) from different species such as Nicotiana tabacum, Pisum sativum and Zea mays showed that a short stretch of the promoter region may be involved in the anaerobic regulation of plant adh genes [PMID 3309331].
